Regulon: Cagra.11216s0002 targets
Species: Capsella grandiflora
Database: PlantRegMap
Method: promoter motif matches that lie in conserved elements or pass the FunTFBS conservation filter

Targets with a functional binding site (FunTFBS) (22):
Cagra.0050s0078, Cagra.0363s0008, Cagra.0834s0057, Cagra.0909s0035, Cagra.0909s0036, Cagra.1148s0020, Cagra.1365s0087, Cagra.1636s0001, Cagra.1671s0021, Cagra.1744s0019, Cagra.1772s0014, Cagra.1772s0015, Cagra.2007s0029, Cagra.2240s0034, Cagra.2961s0050, Cagra.3262s0007, Cagra.3823s0006, Cagra.4399s0011, Cagra.4399s0012, Cagra.5641s0051, Cagra.5641s0052, Cagra.7529s0002

Targets with a motif in a conserved element (64):
Cagra.3807s0055, Cagra.3790s0004, Cagra.14982s0004, Cagra.0612s0046, Cagra.6197s0014, Cagra.0316s0061, Cagra.1390s0005, Cagra.0612s0080, Cagra.0083s0003, Cagra.3025s0008, Cagra.5013s0003, Cagra.0844s0023, Cagra.1225s0093, Cagra.0149s0010, Cagra.2179s0048, Cagra.6942s0036, Cagra.3373s0056, Cagra.3262s0017, Cagra.0534s0011, Cagra.0917s0046, Cagra.4497s0009, Cagra.0664s0072, Cagra.1226s0094, Cagra.0629s0004, Cagra.1194s0039,
Cagra.3166s0074, Cagra.4190s0009, Cagra.0812s0026, Cagra.0484s0002, Cagra.1150s0026, Cagra.8967s0010, Cagra.0566s0014, Cagra.7094s0011, Cagra.1961s0019, Cagra.15822s0011, Cagra.0228s0057, Cagra.2350s0097, Cagra.4694s0001, Cagra.0448s0012, Cagra.12450s0003, Cagra.4395s0046, Cagra.2515s0023, Cagra.0248s0137, Cagra.3822s0001, Cagra.1504s0013, Cagra.12398s0005, Cagra.0612s0063, Cagra.0086s0026, Cagra.1246s0004, Cagra.6197s0013,
Cagra.1194s0038, Cagra.10421s0007, Cagra.3325s0003, Cagra.4909s0033, Cagra.2826s0010, Cagra.3807s0054, Cagra.0159s0001, Cagra.1336s0022, Cagra.1655s0005, Cagra.3373s0051, Cagra.0824s0034, Cagra.1671s0158, Cagra.2151s0002, Cagra.0083s0002
